guanosine nucleotides degradation II

Organism: Boechera stricta
Source: BstrictaCyc enzyme list, placed on PMN pathways by enzyme name (computationally predicted pathway/genome database)

Identifier: PWY-6606
Pathway class: Guanosine Nucleotide Degradation
Part of: superpathway of guanosine nucleotides degradation (plants)
Evidence in the reference record: computational

Summary (from the reference record of this pathway):
General Background The distinction between nucleoside degradation and salvage is not always straight forward. A general rule is that degradation pathways start with the nucleotide forms and convert them to simpler forms, eventually leading to complete mineralization, while salvage pathways start with either the nucleoside or the free base form, and convert those to the nucleotide forms. Nucleotide recycling is achieved by a combination of both types - a nucleotide is partially degraded via a degradation pathway, but the products are shuttled into a salvage pathway rather then towrds complete mineralization. About This Pathway In most plants, purine nucleotides are completely degraded to CO2 and ammonia via the ureides S-allantoin and allantoate. This degradation proceeds via the intermediates xanthine and urate. The initial step of GMP degradation in this pathway is the conversion of GMP to guanosine, which can be degraded to xanthine via guanine. The enzyme that converts guanosine to guanine, guanosine deaminase, has been reported in fungi [PMID 7551735] and green plants. A different route from guanosine to xanthine is described in guanosine nucleotides degradation I. xanthine is converted to urate by xanthine dehydrogenase [PMID 14726515], and the latter is converted to S-allantoin as described in urate degradation to allantoin. This plant/fungal pathway is very similar to that found in mammals. However, mammals do not have the enzyme guanosine deaminase (EC 3.5.4.15) and instead use purine nucleoside phosphorylase (EC 2.4.2.1) [PMID 14725335] (see pathway guanosine nucleotides degradation III).

Reactions in order:
1. GMP + H2O => guanosine + phosphate (EC 3.1.3.5; RXN-7609)
   no enzyme is linked to this step in the database
2. guanosine + H2O => D-ribofuranose + guanine (EC 3.2.2.1; RXN0-366)
   no enzyme is linked to this step in the database
3. H+ + H2O + guanine => xanthine + ammonium (EC 3.5.4.3; GUANINE-DEAMINASE-RXN)
   enzyme: guanine deaminase, encoded by Bostr.2570s0154, Bostr.29827s0035
4. xanthine + NAD+ + H2O <=> urate + NADH + H+ (EC 1.17.1.4; RXN0-901)
   enzyme: xanthine:NAD+ oxidoreductase, encoded by Bostr.7867s1348, Bostr.10058s0048, Bostr.17145s0001

Genes (5): Bostr.2570s0154, Bostr.29827s0035, Bostr.7867s1348, Bostr.10058s0048, Bostr.17145s0001
